# Virion - Herpesvirus - Ictidomys tridecemlineatus (thirteen-lined ground squirrel)
KEGG pathway iti03266
Organism: Ictidomys tridecemlineatus (thirteen-lined ground squirrel) (Eukaryotes > Animals > Mammals > Rodents)
The steps and any description are KEGG's general ones. This genome's genes are matched to them by orthology.
Class: Genetic Information Processing > Information processing in viruses

[Genes]
* Ide (101954841): insulysin [K01408; EC 3.4.24.56]
* Tnfrsf14 (101969837): tumor necrosis factor receptor superfamily member 14 [K05152]
* Nectin1 (101972778): nectin-1 isoform X1 [K06081]
* Itga5 (101967383): integrin alpha-5 [K06484]
* Itgb3 (101965740): integrin beta-3 [K06493]
* Nectin2 (101966076): nectin-2 isoform X1 [K06531]
* Igf2r (101965513): cation-independent mannose-6-phosphate receptor [K06564]
